EMBL GEMs Lactobacillus sharpeae JCM 1186 DSM 20505: Pentose phosphate pathway
Organism: Lactobacillus sharpeae JCM 1186 DSM 20505
6 reactions and 6 genes.
The model file names no subsystems; reactions are grouped by the subsystem or pathway that their identifiers have in BiGG, VMH, KEGG or MetaCyc, so a group may be only a fragment of its pathway.

1. Glucose 6-phosphate dehydrogenase, EC 1.1.1.49
   D-Glucose 6-phosphate + NADP+ <=> 6-phospho-D-glucono-1,5-lactone + H+ + NADPH  (cytosol)
   Genes: WP_056976405.1

2. 6-phosphogluconolactonase, EC 3.1.1.31
   6-phospho-D-glucono-1,5-lactone + H2O => 6-Phospho-D-gluconate + H+  (cytosol)
   Genes: WP_056975648.1

3. Phosphogluconate dehydrogenase, EC 1.1.1.44
   6-Phospho-D-gluconate + NADP+ => CO2 + NADPH + D-Ribulose 5-phosphate  (cytosol)
   Genes: WP_054677582.1

4. Ribulose 5-phosphate 3-epimerase, EC 5.1.3.1
   D-Ribulose 5-phosphate <=> D-Xylulose 5-phosphate  (cytosol)
   Genes: WP_054677486.1

5. Ribose-5-phosphate isomerase, EC 5.3.1.6
   Alpha-D-Ribose 5-phosphate <=> D-Ribulose 5-phosphate  (cytosol)
   Genes: WP_054676445.1

6. Glucose 6 phosphate isomerase, EC 5.3.1.9
   D-Glucose 6-phosphate <=> Beta D glucose 6 phosphate  (cytosol)
   Genes: WP_054677402.1